EMBL GEMs Arenimonas metalli CF5 1, a genome-scale metabolic model of Arenimonas metalli CF5 1: subsystems with one or two reactions
The model file names no subsystems; reactions are grouped by the subsystem or pathway that their identifiers have in BiGG, VMH, KEGG or MetaCyc, so a group may be only a fragment of its pathway.

- ATP + Deoxycytidine → ADP + DCMP + H+ in the cytosol. Deoxycytidine kinase (EC 2.7.1.145, 2.7.1.213, 2.7.1.74), no gene assigned.
- 2 H2O + O2 + Urate → Allantoin + CO2 + Hydrogen peroxide in the cytosol. Uricase (EC 1.7.3.3), no gene assigned.
Subsystem: Nucleotides and nucleic acids

- DAMP + DATP ⇌ 2 DADP in the cytosol. Adenylate kinase (d form), encoded by WP_034213796.1.
- ATP + H+ + Sulfate → Adenosine 5'-phosphosulfate + Diphosphate in the cytosol. Sulfate adenylyltransferase (EC 2.7.7.4), encoded by WP_034214519.1 and WP_084590794.1.
Subsystem: Nucleotides

- Adenosine + GTP → AMP + GDP + H+ in the cytosol. Adenosine kinase, encoded by WP_034212503.1.
- Adenosine + DGTP → AMP + DGDP + H+ in the cytosol. Adenosine kinase, encoded by WP_034212503.1.
Subsystem: Purine synthesis

- 5-amino-1-(5-phospho-D-ribosyl)imidazole + H2O → 4-Amino-5-hydroxymethyl-2-methylpyrimidine + Glycolaldehyde + 0.5 O2 + Phosphate in the cytosol. 4 amino 5 hydroxymethyl 2 methylpyrimidine synthetase, encoded by WP_034213454.1.
Subsystem: Coenzymes and prosthetic groups

- 5-amino-1-(5-phospho-D-ribosyl)imidazole + CO2 ⇌ 5-amino-1-(5-phospho-D-ribosyl)imidazole-4-carboxylate + H+ in the cytosol. Phosphoribosylaminoimidazole carboxylase (EC 4.1.1.21), encoded by WP_034210305.1 and WP_034210306.1.
Subsystem: IMP Biosynthesis

- NAD+ + Dihydrolipoamide → H+ + NADH + Lipoamide in the cytosol. Pyruvate dehydrogenase (dihydrolipoamide dehydrogenase) reversible (EC 1.8.1.4), encoded by WP_034210929.1 or WP_034211997.1.
- 2-Oxoglutarate + H+ + Lipoamide ⇌ CO2 + S Succinyldihydrolipoamide in the cytosol. Oxoglutarate dehydrogenase (lipoamide) (EC 1.2.4.2), encoded by WP_034210931.1.
Subsystem: TCA cycle

- 2-Oxoglutarate + D-Alanine ⇌ D-Glutamate + Pyruvate in the cytosol. D-alanine transaminase (EC 2.6.1.21), no gene assigned.
Subsystem: Stickland Reaction

- D-Glyceraldehyde + H+ + NADPH → Glycerol + NADP+ in the cytosol. Alcohol dehydrogenase  glycerol  NADP (EC 1.1.1.72), encoded by WP_034215348.1.
Subsystem: Glycerolipid metabolism

- Hydrogen peroxide + Methanol → Formaldehyde + 2 H2O in the cytosol. Peroxidase (multiple substrates) (EC 1.11.1.7), encoded by WP_034212298.1.
- Formaldehyde + H2O + NAD+ → Formate + 2 H+ + NADH in the cytosol. Aldehyde dehydrogenase  formaldehyde  NAD (EC 1.2.1.46), encoded by WP_034210771.1.
Subsystem: Redox Metabolism

- Beta-Alanine + Pyruvate ⇌ L-Alanine + Malonate semialdehyde in the cytosol. B alanine pyruvate aminotransferase (EC 2.6.1.18), no gene assigned.
Subsystem: beta-Alanine metabolism

- Betaine aldehyde + H2O + NAD+ → Glycine betaine + 2 H+ + NADH in the cytosol. Betaine-aldehyde dehydrogenase (EC 1.2.1.8), no gene assigned.
- Hydrogen sulfide + L-Serine → L-Cysteine + H2O in the cytosol. L-cysteine (EC 4.2.1.22), encoded by WP_034214843.1.
Subsystem: Glycine, serine and threonine metabolism

- CoA + 4 H+ + O-Succinylbenzoyl-CoA ⇌ Succinyl-CoA + Benzoyl-CoA in the cytosol. Benzoylsuccinyl-CoA thiolase, no gene assigned.
- 4 H+ + Succinyl-CoA + Benzoate ⇌ Succinate + Benzoyl-CoA in the cytosol. Succinyl:benzoate CoA transferase, no gene assigned.
Subsystem: Aromatic Compound degradation

- Choline + NAD+ → Betaine aldehyde + H+ + NADH in the cytosol. Choline dehydrogenase (EC 1.1.1.1), encoded by WP_034214764.1.
Subsystem: Other Amino Acid Metabolism

- ATP + Deoxyadenosine → ADP + DAMP + H+ in the cytosol. Deoxyadenosine kinase (EC 2.7.1.76), no gene assigned.
Subsystem: Purine metabolism

- DCMP + H+ + H2O ⇌ DUMP + Ammonium in the cytosol. DCMP deaminase (EC 3.5.4.12), encoded by WP_034210394.1.
- CTP + H+ + H2O → Ammonium + UTP in the cytosol. DCTP deaminase (EC 3.5.4.13), encoded by WP_034210655.1.
Subsystem: Pyrimidine metabolism

- GTP + 3 H2O → Formate + 2 H+ + Diphosphate + 2 5 Diamino 6 hydroxy 4 5 phosphoribosylamino pyrimidine in the cytosol. GTP cyclohydrolase II, encoded by WP_034210788.1.
- H+ + H2O + 2 5 Diamino 6 hydroxy 4 5 phosphoribosylamino pyrimidine → 5-Amino-6-(5'-phosphoribosylamino)uracil + Ammonium in the cytosol. Diaminohydroxyphosphoribosylaminopyrimidine deaminase, encoded by WP_034210784.1.
Subsystem: Riboflavin metabolism

- Formate + NAD+ → CO2 + NADH in the cytosol. Formate dehydrogenase (EC 1.2.1.2), encoded by WP_034210568.1 and WP_034210569.1.
Subsystem: Methane metabolism

- 2 Fe3+ [extracellular space] + Ubiquinol [cytosol] → 2 Fe2+ [extracellular space] + 2 H+ [extracellular space] + Ubiquinone [cytosol]. Quinon:iron(III) oxidoreductase, no gene assigned.
- FADH2 + Ubiquinone → FAD + Ubiquinol in the cytosol. Succinate dehydrogenase cytochrome b, encoded by WP_034215306.1.
Subsystem: Energy Metabolism

- H2O + Formamide → Formate + Ammonium in the cytosol. FORAMD (EC 3.5.1.49), encoded by WP_034214529.1.
- 2-Methylcitrate ⇌ Methylisocitrate in the cytosol. Methyl cis aconitase, encoded by WP_034213215.1.
Subsystem: Carbohydrates and related molecules

- H2O + Tryptophanyl-beta-D-glucuronide → D-Glucuronate + H+ + L-Tryptophan in the cytosol. Beta-glucuronidase (tryptophanyl), no gene assigned.
- L-Tryptophan + UDP-D-glucuronate ⇌ UDP + Tryptophanyl-beta-D-glucuronide in the cytosol. Glucuronosyltransferase (tryptophanyl), no gene assigned.
Subsystem: Galactose metabolism

- 2 Reduced glutathione + Hydrogen peroxide → Oxidized glutathione + 2 H2O in the cytosol. Glutathione peridoxase (EC 1.11.1.9), encoded by WP_034213727.1 or WP_084590610.1.
Subsystem: Glutathione metabolism

- Hydroxymethylglutaryl CoA → Acetoacetate + Acetyl-CoA in the cytosol. Hydroxymethylglutaryl-CoA lyase (EC 4.1.3.4), encoded by WP_084590707.1.
Subsystem: Terpenoid backbone biosynthesis

- Isocitrate + NAD+ ⇌ 2-Oxoglutarate + CO2 + NADH in the cytosol. Isocitrate dehydrogenase (NAD) (EC 1.1.1.41), encoded by WP_034210607.1.
Subsystem: Citrate cycle (TCA cycle)

- Potassium [cytosol] + H+ [extracellular space] → H+ [cytosol] + Potassium [extracellular space]. Potassium transport out via proton antiport, encoded by WP_034210002.1 or WP_034210003.1 or WP_034210005.1 or WP_034210007.1 or WP_052574990.1.
Subsystem: Channel-type facilitator

- GTP + H+ + D-Mannose 1-phosphate → GDP-D-mannose + Diphosphate in the cytosol. Mannose 1 phosphate guanylyltransferase (EC 2.7.7.13), encoded by WP_034212930.1 or WP_034214456.1.
Subsystem: Fructose and mannose metabolism

- 2-C-methyl-D-erythritol 2,4-cyclodiphosphate + H+ → 1-hydroxy-2-methyl-2-(E)-butenyl 4-diphosphate + H2O in the cytosol. 2C-methyl-D-erythritol 2,4 cyclodiphosphate dehydratase, encoded by WP_034213405.1.
Subsystem: Polyprenyl Metabolism

- D-Glucose 6-phosphate → 1D-myo-Inositol 1-phosphate in the cytosol. Myo Inositol 1 phosphate synthase (EC 5.5.1.4), no gene assigned.
Subsystem: Inositol phosphate metabolism

- CoA + Malonate semialdehyde + NAD+ → Acetyl-CoA + CO2 + NADH in the cytosol. Methylmalonate-semialdehyde dehydrogenase (malonic semialdehyde) (EC 1.2.1.27), encoded by WP_034210985.1.
Subsystem: Inositol Metabolism

- CoA + NAD+ + (S)-Methylmalonate semialdehyde → CO2 + NADH + Propanoyl-CoA in the cytosol. (S)-Methylmalonate semialdehyde:NAD+ oxidoreductase (CoA-propanoylating) (EC 1.2.1.27), encoded by WP_034210985.1.
Subsystem: Propanoate metabolism

- H+ + Ammonia ⇌ Ammonium in the cytosol. Ammomnium proton dissociation, spontaneous (no gene).
Subsystem: Other

- ATP + H2O → ADP + H+ + Phosphate in the cytosol. Nucleoside-triphosphatase (ATP) (EC 3.6.4.9), encoded by WP_034210125.1 or WP_034211005.1 or WP_034215175.1.
- ATP + H2O → ADP + H+ + Phosphate in the cytosol. ATP maintenance requirement (EC 3.6.1.15, 3.6.1.3, 3.6.1.5), spontaneous (no gene).
Subsystem: Biomass and maintenance functions

- Acetoacetate + Succinyl-CoA → Acetoacetyl-CoA + Succinate in the cytosol. 3-oxoacid CoA-transferase (Succinyl-CoA: acetoacetate) (EC 2.8.3.5), encoded by WP_034214477.1 or WP_034214481.1 or WP_034214642.1 or (WP_034214477.1 and WP_034214481.1).
Subsystem: Central Metabolism

- H+ + Pyruvate + Lipoamide → CO2 + S-Acetyldihydrolipoamide in the cytosol. Pyruvate dehydrogenase (lipoamide) (EC 1.2.4.1), encoded by WP_034210111.1.
- CoA + S-Acetyldihydrolipoamide ⇌ Acetyl-CoA + Dihydrolipoamide in the cytosol. Pyruvate dehydrogenase (dihydrolipoamide) reversible (EC 2.3.1.12), no gene assigned.
Subsystem: Gluconeogenesis

- ATP + Diphosphate → ADP + Inorganic triphosphate in the cytosol. Polyphosphate kinase, encoded by WP_034210462.1 or WP_034210599.1.
- ATP + Phosphate → ADP + Diphosphate in the cytosol. Polyphosphate kinase, encoded by WP_034210462.1.
Subsystem: Respiration

- 4 H+ + 3 NADPH + Sulfite → 3 H2O + Hydrogen sulfide + 3 NADP+ in the cytosol. Sulfite reductase  NADPH2 (EC 1.8.1.2), encoded by WP_052575437.1.
Subsystem: Phosphate and sulfur

- Hydrogen peroxide + Reduced thioredoxin → 2 H2O + Oxidized thioredoxin in the cytosol. Hydrogen peroxide reductase (thioredoxin) (EC 1.11.1.16), encoded by WP_084590610.1 or (WP_034210628.1 and WP_034211813.1) or (WP_034210628.1 and WP_034212593.1).
Subsystem: Cofactor and Prosthetic Group Metabolism

- 2 H+ + H2O + Urea → CO2 + 2 Ammonium in the cytosol. Urease (EC 3.5.1.5), no gene assigned.
Subsystem: UREA CYCLE